A KEGG organism pathway
Organism: Burkholderia multivorans ATCC 17616 (Tohoku) (Prokaryotes > Bacteria > Betaproteobacteria > Burkholderia)
Projected from a reference pathway through KEGG orthologs, so not all of it need apply to this organism.

Reaction sequence 1:
1) D-Glucose 1-phosphate => dTDP-glucose. dTTP + D-Glucose 1-phosphate <=> Diphosphate + dTDP-glucose (R02328, EC 2.7.7.24). Catalysed by glucose-1-phosphate thymidylyltransferase: rfbA (BMULJ_00640).
2) dTDP-glucose => dTDP-4-oxo-6-deoxy-D-glucose. dTDP-glucose <=> dTDP-4-oxo-6-deoxy-D-glucose + H2O (R06513, EC 4.2.1.46). Catalysed by dTDP-glucose 4,6-dehydratase: rfbB (BMULJ_00641).
3) dTDP-4-oxo-6-deoxy-D-glucose <=> dTDP-4-dehydro-beta-L-rhamnose (R06514, EC 5.1.3.13). Catalysed by dTDP-4-dehydrorhamnose 3,5-epimerase: rfbC (BMULJ_00639).
4) dTDP-4-dehydro-beta-L-rhamnose => dTDP-L-rhamnose. dTDP-L-rhamnose + NADP+ <=> dTDP-4-dehydro-beta-L-rhamnose + NADPH + H+ (R02777, EC 1.1.1.133). Catalysed by dTDP-4-dehydrorhamnose reductase: rfbD (BMULJ_00638), rfbD (BMULJ_05482).

Reaction sequence 2:
1) GDP-mannose => GDP-4-dehydro-6-deoxy-D-mannose. GDP-mannose <=> GDP-4-dehydro-6-deoxy-D-mannose + H2O (R00888, EC 4.2.1.47). Catalysed by GDPmannose 4,6-dehydratase: gmd (BMULJ_03899).
2) GDP-4-dehydro-6-deoxy-D-mannose => GDP-6-deoxy-D-talose. GDP-6-deoxy-D-talose + NAD+ <=> GDP-4-dehydro-6-deoxy-D-mannose + NADH + H+ (R03396, EC 1.1.1.135). Catalysed by GDP-6-deoxy-D-talose 4-dehydrogenase: BMULJ_03898. Alternatively: GDP-6-deoxy-D-talose + NADP+ <=> GDP-4-dehydro-6-deoxy-D-mannose + NADPH + H+ (R03398, EC 1.1.1.135). Catalysed by GDP-6-deoxy-D-talose 4-dehydrogenase: BMULJ_03898.

Further reactions:
UDP-glucose => UDP-glucuronate. UDP-glucose + H2O + 2 NAD+ <=> UDP-glucuronate + 2 NADH + 2 H+ (R00286, EC 1.1.1.22). Catalysed by UDPglucose 6-dehydrogenase: ugd (BMULJ_00986), ugd (BMULJ_03596), ugd (BMULJ_04749).
CDP-4-dehydro-6-deoxy-D-glucose => CDP-4-dehydro-3,6-dideoxy-D-glucose. CDP-4-dehydro-3,6-dideoxy-D-glucose + NAD+ + H2O <=> CDP-4-dehydro-6-deoxy-D-glucose + NADH + H+ (R03391, EC 1.17.1.1). Catalysed by CDP-4-dehydro-6-deoxyglucose reductase, E3: ascD (BMULJ_02455).
CDP-4-dehydro-6-deoxy-D-glucose => CDP-4-dehydro-3,6-dideoxy-D-glucose. CDP-4-dehydro-3,6-dideoxy-D-glucose + NADP+ + H2O <=> CDP-4-dehydro-6-deoxy-D-glucose + NADPH + H+ (R03392, EC 1.17.1.1). Catalysed by CDP-4-dehydro-6-deoxyglucose reductase, E3: ascD.
D-Mannose 1-phosphate <=> GDP-mannose. GTP + D-Mannose 1-phosphate <=> Diphosphate + GDP-mannose (R00885, EC 2.7.7.13). Catalysed by mannose-1-phosphate guanylyltransferase / mannose-6-phosphate isomerase: manC (BMULJ_03594), manC (BMULJ_04109).
D-Glucose 1-phosphate <=> UDP-glucose. UTP + D-Glucose 1-phosphate <=> Diphosphate + UDP-glucose (R00289, EC 2.7.7.9). Catalysed by UTP--glucose-1-phosphate uridylyltransferase: galU (BMULJ_01366), galU (BMULJ_03906).
N-Acetyl-alpha-D-glucosamine 1-phosphate => UDP-N-acetyl-alpha-D-glucosamine. UTP + N-Acetyl-alpha-D-glucosamine 1-phosphate <=> Diphosphate + UDP-N-acetyl-alpha-D-glucosamine (R00416, EC 2.7.7.23). Catalysed by bifunctional UDP-N-acetylglucosamine pyrophosphorylase / glucosamine-1-phosphate N-acetyltransferase: glmU (BMULJ_00257).

Other genes on the map:
galE (BMULJ_00735): UDP-glucose 4-epimerase [K01784; EC 5.1.3.2]

This pathway is O-Antigen nucleotide sugar biosynthesis - Burkholderia multivorans ATCC 17616 (Tohoku).
KEGG pathway bmj00541
Class: Metabolism > Glycan biosynthesis and metabolism

Modules complete in this genome:
CMP-KDO biosynthesis, ribulose-5P => CMP-KDO (M00063)
ADP-LDmanHep biosynthesis, sedoheptulose-7P => ADP-LDmanHep (M00064)
dTDP-L-Rha biosynthesis, Glc-1P => dTDP-L-Rha (M00793)
GDP-6-deoxy-Tal biosynthesis, GDP-Man => GDP-6-deoxy-Tal (M01019)
